Streptomycin biosynthesis - Methylocapsa sp. D3K7
KEGG pathway medk00521
Organism: Methylocapsa sp. D3K7 (Prokaryotes > Bacteria > Alphaproteobacteria > Methylocapsa)
Derived from the reference map by orthology, which does not show that the pathway is active here.
Class: Metabolism > Biosynthesis of other secondary metabolites

dTDP-L-Rha biosynthesis, Glc-1P => dTDP-L-Rha (module M00793, complete in this genome)
Step 1: D-Glucose 1-phosphate => dTDP-glucose. dTTP + D-Glucose 1-phosphate <=> Diphosphate + dTDP-glucose (R02328, EC 2.7.7.24). Catalysed by glucose-1-phosphate thymidylyltransferase: rfbA (QEV83_07345).
Step 2: dTDP-glucose => dTDP-4-oxo-6-deoxy-D-glucose. dTDP-glucose <=> dTDP-4-oxo-6-deoxy-D-glucose + H2O (R06513, EC 4.2.1.46). Catalysed by dTDP-glucose 4,6-dehydratase: rfbB (QEV83_07355).
Step 3: dTDP-4-oxo-6-deoxy-D-glucose <=> dTDP-4-dehydro-beta-L-rhamnose (R06514, EC 5.1.3.13). Catalysed by dTDP-4-dehydrorhamnose 3,5-epimerase: rfbC (QEV83_07360).
Step 4: dTDP-4-dehydro-beta-L-rhamnose => dTDP-L-rhamnose. dTDP-L-rhamnose + NADP+ <=> dTDP-4-dehydro-beta-L-rhamnose + NADPH + H+ (R02777, EC 1.1.1.133). Catalysed by dTDP-4-dehydrorhamnose reductase: rfbD (QEV83_07350).

Further reactions
  D-Glucose 1-phosphate <=> D-Glucose 6-phosphate (R08639, EC 5.4.2.2). Catalysed by phosphoglucomutase: QEV83_07285; phosphomannomutase / phosphoglucomutase: QEV83_07545.
  1D-myo-Inositol 3-phosphate => myo-Inositol. 1D-myo-Inositol 3-phosphate + H2O <=> myo-Inositol + Orthophosphate (R01187, EC 3.1.3.25). Catalysed by myo-inositol-1(or 4)-monophosphatase: QEV83_19055, QEV83_19120.
  D-Glucose => D-Glucose 6-phosphate. ATP + D-Glucose <=> ADP + D-Glucose 6-phosphate (R00299, EC 2.7.1.2). Catalysed by glucokinase: QEV83_11615.

Modules complete in this genome
  dTDP-L-Rha biosynthesis, Glc-1P => dTDP-L-Rha (M00793)
